Pathway: ABC transporters - Capnocytophaga canimorsus
KEGG pathway ccm02010
Organism: Capnocytophaga canimorsus (Prokaryotes > Bacteria > Bacteroidota > Capnocytophaga)
Projected from a reference pathway through KEGG orthologs, so not all of it need apply to this organism.
Class: Environmental Information Processing > Membrane transport

[Interactions and regulation (reference wiring, genes placed by orthology)]
* Lipoprotein is linked to the complex of Ccan_05550 [lolD] + Ccan_14670 [lolC_E_F]/Ccan_18720 [lolC_E_F] (relation type not given).
* Lipopolysaccharide is linked to the complex of Ccan_06950 [lptB] + Ccan_11900 [lptG] + Ccan_16480 [lptF] (relation type not given).
* Phospholipid is linked to the complex of Ccan_15460 [mlaF] + Ccan_15450 [mlaE] + Ccan_16750 [mlaD] (relation type not given).

[Genes]
* Ccan_16750: hypothetical protein [K02067]
* Ccan_15450: UPF0393 membrane protein [K02066]
* Ccan_15460: Probable ribonucleotide transport ATP-binding protein mkl [K02065]
* Ccan_14670: ABC transporter permease protein [K09808]
* Ccan_18720: Lipoprotein-releasing system transmembrane protein lolC [K09808]
* Ccan_05550: Lipoprotein-releasing system ATP-binding protein lolD [K09810; EC 7.6.2.-]
* Ccan_16480: Lipopolysaccharide export system permease protein lptF [K07091]
* Ccan_11900: Conserved hypothetical protein [K11720]
* Ccan_06950: Putative Sulfate-transporting ATPase [K06861; EC 7.5.2.5]
* Ccan_15140: Cell division protein ftsX [K09811]
* Ccan_07820: Cell division ATP-binding protein ftsE [K09812]
* Ccan_07920: Lipid A export ATP-binding/permease protein msbA [K11085; EC 7.5.2.6]
* Ccan_05170: Probable multidrug resistance ABC transporter ATP-binding/permease protein yheI [K18889]
* Ccan_15920: Uncharacterized ABC transporter ATP-binding protein yknV [K18890]
